Thiamine diphosphate biosynthesis in Rhizophagus irregularis DAOM 181602=DAOM 197198

Class: Cofactor biosynthesis. Proteins placed by automatic annotation (unreviewed entries).

Sub-pathway: thiamine diphosphate from thiamine
Step 1 of 1: thiamine diphosphokinase (EC 2.7.6.2). Genes: GLOIN_2v1759691 (A0A2H5SJ68)
  thiamine + ATP = thiamine diphosphate + AMP + H(+) [RHEA:11576]
